# Peptidoglycan biosynthesis - Kutzneria albida
KEGG pathway kal00550
Organism: Kutzneria albida (Prokaryotes > Bacteria > Actinomycetota > Kutzneria)
Genes are placed on KEGG's reference pathway by orthology. The organism may not use every step.
Class: Metabolism > Glycan biosynthesis and metabolism

[Reactions]
  UDP-N-acetyl-alpha-D-glucosamine => UDP-N-acetyl-3-(1-carboxyvinyl)-D-glucosamine. Phosphoenolpyruvate + UDP-N-acetyl-alpha-D-glucosamine <=> UDP-N-acetyl-3-(1-carboxyvinyl)-D-glucosamine + Orthophosphate (R00660, EC 2.5.1.7). Catalysed by UDP-N-acetylglucosamine 1-carboxyvinyltransferase: KALB_7598, KALB_2024.
  UDP-N-acetyl-3-(1-carboxyvinyl)-D-glucosamine => UDP-N-acetylmuramate. UDP-N-acetylmuramate + NAD+ <=> UDP-N-acetyl-3-(1-carboxyvinyl)-D-glucosamine + NADH + H+ (R03191, EC 1.3.1.98). Catalysed by UDP-N-acetylmuramate dehydrogenase: KALB_8388, KALB_2022.
  UDP-N-acetylmuramate => UDP-N-acetylmuramoyl-L-alanine. ATP + UDP-N-acetylmuramate + L-Alanine <=> ADP + Orthophosphate + UDP-N-acetylmuramoyl-L-alanine (R03193, EC 6.3.2.8). Catalysed by UDP-N-acetylmuramate--alanine ligase: KALB_7112.
  UDP-N-acetylmuramoyl-L-alanine => UDP-N-acetylmuramoyl-L-alanyl-D-glutamate. ATP + UDP-N-acetylmuramoyl-L-alanine + D-Glutamate <=> ADP + Orthophosphate + UDP-N-acetylmuramoyl-L-alanyl-D-glutamate (R02783, EC 6.3.2.9). Catalysed by UDP-N-acetylmuramoylalanine--D-glutamate ligase: KALB_7115.
  UDP-N-acetylmuramoyl-L-alanyl-gamma-D-glutamyl-L-lysine + D-Alanyl-D-alanine => UDPMurNAc(oyl-L-Ala-D-gamma-Glu-L-Lys-D-Ala-D-Ala). ATP + UDP-N-acetylmuramoyl-L-alanyl-gamma-D-glutamyl-L-lysine + D-Alanyl-D-alanine <=> ADP + Orthophosphate + UDPMurNAc(oyl-L-Ala-D-gamma-Glu-L-Lys-D-Ala-D-Ala) (R04573, EC 6.3.2.10). Catalysed by UDP-N-acetylmuramoyl-tripeptide--D-alanyl-D-alanine ligase: KALB_7117.
  UDPMurNAc(oyl-L-Ala-D-gamma-Glu-L-Lys-D-Ala-D-Ala) + di-trans,poly-cis-Undecaprenyl phosphate => MurAc(oyl-L-Ala-D-gamma-Glu-L-Lys-D-Ala-D-Ala)-diphospho-undecaprenol. UDPMurNAc(oyl-L-Ala-D-gamma-Glu-L-Lys-D-Ala-D-Ala) + di-trans,poly-cis-Undecaprenyl phosphate <=> UMP + MurAc(oyl-L-Ala-D-gamma-Glu-L-Lys-D-Ala-D-Ala)-diphospho-undecaprenol (R05629, EC 2.7.8.13). Catalysed by phospho-N-acetylmuramoyl-pentapeptide-transferase: KALB_7116, KALB_2965.
  MurAc(oyl-L-Ala-D-gamma-Glu-L-Lys-D-Ala-D-Ala)-diphospho-undecaprenol => Undecaprenyl-diphospho-N-acetylmuramoyl-(N-acetylglucosamine)-L-alanyl-gamma-D-glutamyl-L-lysyl-D-alanyl-D-alanine. MurAc(oyl-L-Ala-D-gamma-Glu-L-Lys-D-Ala-D-Ala)-diphospho-undecaprenol + UDP-N-acetyl-alpha-D-glucosamine <=> Undecaprenyl-diphospho-N-acetylmuramoyl-(N-acetylglucosamine)-L-alanyl-gamma-D-glutamyl-L-lysyl-D-alanyl-D-alanine + UDP (R05662, EC 2.4.1.227). Catalysed by UDP-N-acetylglucosamine--N-acetylmuramyl-(pentapeptide) pyrophosphoryl-undecaprenol N-acetylglucosamine transferase: KALB_7113, KALB_1170.
  Undecaprenyl-diphospho-N-acetylmuramoyl-(N-acetylglucosamine)-L-alanyl-gamma-D-glutamyl-L-lysyl-D-alanyl-D-alanine => Undecaprenyl-diphospho-N-acetylmuramoyl-(N-acetylglucosamine)-L-alanyl-D-isoglutaminyl-L-lysyl-D-alanyl-D-alanine. ATP + Undecaprenyl-diphospho-N-acetylmuramoyl-(N-acetylglucosamine)-L-alanyl-gamma-D-glutamyl-L-lysyl-D-alanyl-D-alanine + Ammonia <=> ADP + Orthophosphate + Undecaprenyl-diphospho-N-acetylmuramoyl-(N-acetylglucosamine)-L-alanyl-D-isoglutaminyl-L-lysyl-D-alanyl-D-alanine (R05030, EC 6.3.5.13). Catalysed by lipid II isoglutaminyl synthase (glutamine-hydrolysing): KALB_3529; lipid II isoglutaminyl synthase (glutamine-hydrolysing): KALB_3530.
  UDP-N-acetylmuramoyl-L-alanyl-D-glutamate => UDP-N-acetylmuramoyl-L-alanyl-gamma-D-glutamyl-meso-2,6-diaminopimelate. ATP + UDP-N-acetylmuramoyl-L-alanyl-D-glutamate + meso-2,6-Diaminoheptanedioate <=> ADP + Orthophosphate + UDP-N-acetylmuramoyl-L-alanyl-gamma-D-glutamyl-meso-2,6-diaminopimelate (R02788, EC 6.3.2.13). Catalysed by UDP-N-acetylmuramoyl-L-alanyl-D-glutamate--2,6-diaminopimelate ligase: KALB_7118.
  UDP-N-acetylmuramoyl-L-alanyl-gamma-D-glutamyl-meso-2,6-diaminopimelate + D-Alanyl-D-alanine => UDP-N-acetylmuramoyl-L-alanyl-D-glutamyl-6-carboxy-L-lysyl-D-alanyl-D-alanine. ATP + UDP-N-acetylmuramoyl-L-alanyl-gamma-D-glutamyl-meso-2,6-diaminopimelate + D-Alanyl-D-alanine <=> ADP + Orthophosphate + UDP-N-acetylmuramoyl-L-alanyl-D-glutamyl-6-carboxy-L-lysyl-D-alanyl-D-alanine (R04617, EC 6.3.2.10). Catalysed by UDP-N-acetylmuramoyl-tripeptide--D-alanyl-D-alanine ligase: KALB_7117.
  UDP-N-acetylmuramoyl-L-alanyl-D-glutamyl-6-carboxy-L-lysyl-D-alanyl-D-alanine + di-trans,poly-cis-Undecaprenyl phosphate => Undecaprenyl-diphospho-N-acetylmuramoyl-L-alanyl-D-glutamyl-meso-2,6-diaminopimeloyl-D-alanyl-D-alanine. UDP-N-acetylmuramoyl-L-alanyl-D-glutamyl-6-carboxy-L-lysyl-D-alanyl-D-alanine + di-trans,poly-cis-Undecaprenyl phosphate <=> UMP + Undecaprenyl-diphospho-N-acetylmuramoyl-L-alanyl-D-glutamyl-meso-2,6-diaminopimeloyl-D-alanyl-D-alanine (R05630, EC 2.7.8.13). Catalysed by phospho-N-acetylmuramoyl-pentapeptide-transferase: KALB_7116, KALB_2965.
  Undecaprenyl-diphospho-N-acetylmuramoyl-L-alanyl-D-glutamyl-meso-2,6-diaminopimeloyl-D-alanyl-D-alanine => Undecaprenyl-diphospho-N-acetylmuramoyl-(N-acetylglucosamine)-L-alanyl-D-glutamyl-meso-2,6-diaminopimeloyl-D-alanyl-D-alanine. Undecaprenyl-diphospho-N-acetylmuramoyl-L-alanyl-D-glutamyl-meso-2,6-diaminopimeloyl-D-alanyl-D-alanine + UDP-N-acetyl-alpha-D-glucosamine <=> Undecaprenyl-diphospho-N-acetylmuramoyl-(N-acetylglucosamine)-L-alanyl-D-glutamyl-meso-2,6-diaminopimeloyl-D-alanyl-D-alanine + UDP (R05032, EC 2.4.1.227). Catalysed by UDP-N-acetylglucosamine--N-acetylmuramyl-(pentapeptide) pyrophosphoryl-undecaprenol N-acetylglucosamine transferase: KALB_7113, KALB_1170.
  UDP-N-acetyl-3-(1-carboxyvinyl)-D-glucosamine => UDP-N-acetylmuramate. UDP-N-acetylmuramate + NADP+ <=> UDP-N-acetyl-3-(1-carboxyvinyl)-D-glucosamine + NADPH + H+ (R03192, EC 1.3.1.98). Catalysed by UDP-N-acetylmuramate dehydrogenase: KALB_8388, KALB_2022.
  D-Alanine <=> D-Alanyl-D-alanine. ATP + 2 D-Alanine <=> ADP + Orthophosphate + D-Alanyl-D-alanine (R01150, EC 6.3.2.4). Catalysed by D-alanine-D-alanine ligase: KALB_7388, KALB_8833.
  trans,trans-Farnesyl diphosphate => di-trans,poly-cis-Undecaprenyl diphosphate. trans,trans-Farnesyl diphosphate + 8 Isopentenyl diphosphate <=> di-trans,poly-cis-Undecaprenyl diphosphate + 8 Diphosphate (R06447, EC 2.5.1.31). Catalysed by undecaprenyl diphosphate synthase: KALB_1708.
  di-trans,poly-cis-Undecaprenyl diphosphate => di-trans,poly-cis-Undecaprenyl phosphate. di-trans,poly-cis-Undecaprenyl diphosphate + H2O <=> di-trans,poly-cis-Undecaprenyl phosphate + Orthophosphate (R05627, EC 3.6.1.27). Catalysed by undecaprenyl-diphosphatase: KALB_7006.

[Other genes on the map]
  KALB_2860: hypothetical protein [K03587; EC 3.4.16.4]
  KALB_7125: hypothetical protein [K03587; EC 3.4.16.4]
  KALB_23: Penicillin-binding protein A [K05364]
  KALB_6626: hypothetical protein [K07258; EC 3.4.16.4]
  KALB_8043: hypothetical protein [K07258; EC 3.4.16.4]
  KALB_7001: hypothetical protein [K07259; EC 3.4.16.4, 3.4.21.-]
  KALB_357: hypothetical protein [K07259; EC 3.4.16.4, 3.4.21.-]
  KALB_5875: hypothetical protein [K07260; EC 3.4.17.14]
  KALB_3153: hypothetical protein [K07260; EC 3.4.17.14]
  KALB_8406: hypothetical protein [K07260; EC 3.4.17.14]
  KALB_7763: hypothetical protein [K07260; EC 3.4.17.14]
  KALB_1167: peptidase M15B and M15C DD-carboxypeptidase VanY/endolysin [K07260; EC 3.4.17.14]
